Cellular respiration > tricarboxylic acid cycle > succinate dehydrogenase complex > assembly > flavinylation factor (SDHAF2)
Manihot esculenta, MapMan bin assignment (MapMan store resource 540)

Identifier: 2.3.6.2.1
Parent bin: Cellular respiration > tricarboxylic acid cycle > succinate dehydrogenase complex > assembly

Genes assigned to this bin (1):
- LOC110631402 (succinate dehydrogenase assembly factor 2, mitochondrial)
